Organism: Methanospirillum hungatei JF-1, genome GCF_000013445.1 (Euryarchaeota); 8 of 12 orthologous groups of one pathway present.

- MetL1, Aspartate kinase (COG0527; EC 2.7.2.4): MHUN_RS15935 (WP_011449992.1, 465 aa)
  L-aspartate + ATP = 4-phospho-L-aspartate + ADP
- Asd, Aspartate-semialdehyde dehydrogenase (COG0136; EC 1.2.1.11): MHUN_RS07810 (WP_011448498.1, 338 aa)
  L-aspartate 4-semialdehyde + phosphate + NADP(+) = 4-phospho-L-aspartate + NADPH + H(+)
- DapA, 4-hydroxy-tetrahydrodipicolinate synthase (COG0329; EC 4.3.3.7): MHUN_RS07795 (WP_011448495.1, 291 aa)
  L-aspartate 4-semialdehyde + pyruvate = (2S,4S)-4-hydroxy-2,3,4,5-tetrahydrodipicolinate + H2O + H(+)
- DapB, 4-hydroxy-tetrahydrodipicolinate reductase (COG0289; EC 1.17.1.8): MHUN_RS07800 (WP_011448496.1, 254 aa)
  (1) (S)-2,3,4,5-tetrahydrodipicolinate + NAD(+) + H2O = (2S,4S)-4-hydroxy-2,3,4,5-tetrahydrodipicolinate + NADH + H(+). (2) (S)-2,3,4,5-tetrahydrodipicolinate + NADP(+) + H2O = (2S,4S)-4-hydroxy-2,3,4,5-tetrahydrodipicolinate + NADPH + H(+)
- DapF, Diaminopimelate epimerase (COG0253; EC 5.1.1.7): MHUN_RS12055 (WP_011449279.1, 274 aa)
  (2S,6S)-2,6-diaminopimelate = meso-2,6-diaminopimelate
- LysA, Diaminopimelate decarboxylase (COG0019; EC 4.1.1.20): MHUN_RS15375 (WP_011449887.1, 430 aa)
  meso-2,6-diaminopimelate + H(+) = L-lysine + CO2
- ARO8, 2-aminoadipate aminotransferase (COG1167; EC 2.6.1.39): MHUN_RS07635 (WP_011448463.1, 399 aa), MHUN_RS13115 (WP_011449472.1, 397 aa)
  L-2-aminoadipate + 2-oxoglutarate = 2-oxoadipate + L-glutamate
- LysX, LysW-2-aminoadipate ligase (COG0189; EC 6.3.2.43): MHUN_RS05790 (WP_011448132.1, 262 aa)
  [amino-group carrier protein]-C-terminal-L-glutamate + L-2-aminoadipate + ATP = [amino-group carrier protein]-C-terminal-N-(1,4-dicarboxybutan-1-yl)-L-glutamine + ADP + phosphate + H(+)
Not found in this genome: DapD (COG2171), AbgB (COG1473), Lys2b (COG3320), Saccharopine reductase (COG1748)

Pathway or system: Lysine biosynthesis.
